Organism: Nitrosospira multiformis ATCC 25196. Proteins placed by automatic annotation (unreviewed entries).

Sub-pathway: AMP from IMP
Step 2 of 2: adenylosuccinate lyase (EC 4.3.2.2). Genes: Nmul_A2241 (Q2Y6T8)
  (2S)-2-[5-amino-1-(5-phospho-beta-D-ribosyl)imidazole-4-carboxamido]succinate = 5-amino-1-(5-phospho-beta-D-ribosyl)imidazole-4-carboxamide + fumarate [RHEA:23920]
  N(6)-(1,2-dicarboxyethyl)-AMP = fumarate + AMP [RHEA:16853]

Pathway: AMP biosynthesis via de novo pathway (purine metabolism) in Nitrosospira multiformis ATCC 25196.
